Pathway: One carbon pool by folate - Collimonas arenae
KEGG pathway care00670
Organism: Collimonas arenae (Prokaryotes > Bacteria > Betaproteobacteria > Collimonas)
Projected from a reference pathway through KEGG orthologs, so not all of it need apply to this organism.
Class: Metabolism > Metabolism of cofactors and vitamins

C1-unit interconversion, prokaryotes (module M00140, partly present):
Step 1: Tetrahydrofolate <=> 5,10-Methylenetetrahydrofolate. 5,10-Methylenetetrahydrofolate + Glycine + H2O <=> Tetrahydrofolate + L-Serine (R00945, EC 2.1.2.1). Catalysed by glycine hydroxymethyltransferase: LT85_3891, LT85_1454.
Step 2: 5,10-Methylenetetrahydrofolate <=> 5,10-Methenyltetrahydrofolate. 5,10-Methylenetetrahydrofolate + NADP+ <=> 5,10-Methenyltetrahydrofolate + NADPH (R01220, EC 1.5.1.5). Catalysed by methylenetetrahydrofolate dehydrogenase (NADP+) / methenyltetrahydrofolate cyclohydrolase: LT85_1082.
Step 3: 5,10-Methenyltetrahydrofolate <=> 10-Formyltetrahydrofolate. 5,10-Methenyltetrahydrofolate + H2O <=> 10-Formyltetrahydrofolate + H+ (R01655, EC 3.5.4.9). Catalysed by methylenetetrahydrofolate dehydrogenase (NADP+) / methenyltetrahydrofolate cyclohydrolase: LT85_1082.
Step 4: 10-Formyltetrahydrofolate <=> Tetrahydrofolate. Reaction R00943. No gene is listed for this step.

Further reactions:
* 5-Methyltetrahydrofolate <=> Tetrahydrofolate. 5-Methyltetrahydrofolate + L-Homocysteine <=> Tetrahydrofolate + L-Methionine (R00946, EC 2.1.1.13). Catalysed by 5-methyltetrahydrofolate--homocysteine methyltransferase: LT85_4706.
* Tetrahydrofolate <=> 5,10-Methylenetetrahydrofolate. [Protein]-S8-aminomethyldihydrolipoyllysine + Tetrahydrofolate <=> Dihydrolipoylprotein + 5,10-Methylenetetrahydrofolate + Ammonia (R04125, EC 2.1.2.10). Catalysed by glycine cleavage system T protein (aminomethyltransferase): LT85_2613.
* 5,10-Methylenetetrahydrofolate <=> Dihydrofolate. dUMP + 5,10-Methylenetetrahydrofolate <=> Dihydrofolate + dTMP (R02101, EC 2.1.1.45). Catalysed by thymidylate synthase: LT85_3333.
* Dihydrofolate <=> Tetrahydrofolate. Tetrahydrofolate + NAD+ <=> Dihydrofolate + NADH + H+ (R00936, EC 1.5.1.3). Catalysed by dihydrofolate reductase: LT85_3340.
* Dihydrofolate <=> Tetrahydrofolate. Tetrahydrofolate + NADP+ <=> Dihydrofolate + NADPH + H+ (R00939, EC 1.5.1.3). Catalysed by dihydrofolate reductase: LT85_3340.
* 5,10-Methylenetetrahydrofolate => 5-Methyltetrahydrofolate. 5-Methyltetrahydrofolate + NAD+ <=> 5,10-Methylenetetrahydrofolate + NADH + H+ (R07168, EC 1.5.1.54). Catalysed by methylenetetrahydrofolate reductase (NADH): LT85_1861, LT85_4580.
* 5,10-Methenyltetrahydrofolate => Folinic acid. Folinic acid <=> 5,10-Methenyltetrahydrofolate + H2O (R02300, EC 2.1.2.10). Catalysed by glycine cleavage system T protein (aminomethyltransferase): LT85_2613.
* Folinic acid => 5,10-Methenyltetrahydrofolate. ATP + Folinic acid + H+ <=> ADP + Orthophosphate + 5,10-Methenyltetrahydrofolate (R02301, EC 6.3.3.2). Catalysed by 5-formyltetrahydrofolate cyclo-ligase: LT85_4579.
* 5,10-Methenyltetrahydrofolate => Tetrahydrofolate. 5'-Phosphoribosylglycinamide + 5,10-Methenyltetrahydrofolate + H2O <=> 5'-Phosphoribosyl-N-formylglycinamide + Tetrahydrofolate (R04326, EC 2.1.2.2). Catalysed by phosphoribosylglycinamide formyltransferase 1: LT85_3541.
* 10-Formyltetrahydrofolate => Tetrahydrofolate. 10-Formyltetrahydrofolate + H2O <=> Formate + Tetrahydrofolate (R00944, EC 3.5.1.10). Catalysed by formyltetrahydrofolate deformylase: LT85_3329.
* 10-Formyltetrahydrofolate => Tetrahydrofolate. L-Methionyl-tRNA + 10-Formyltetrahydrofolate <=> Tetrahydrofolate + N-Formylmethionyl-tRNA (R03940, EC 2.1.2.9). Catalysed by methionyl-tRNA formyltransferase: LT85_4676, LT85_2155.
* 10-Formyltetrahydrofolate <=> Tetrahydrofolate. 10-Formyltetrahydrofolate + 5'-Phosphoribosylglycinamide <=> Tetrahydrofolate + 5'-Phosphoribosyl-N-formylglycinamide (R04325, EC 2.1.2.2). Catalysed by phosphoribosylglycinamide formyltransferase 1: LT85_3541.
* 10-Formyltetrahydrofolate <=> Tetrahydrofolate. 10-Formyltetrahydrofolate + 1-(5'-Phosphoribosyl)-5-amino-4-imidazolecarboxamide <=> Tetrahydrofolate + 1-(5'-Phosphoribosyl)-5-formamido-4-imidazolecarboxamide (R04560, EC 2.1.2.3). Catalysed by phosphoribosylaminoimidazolecarboxamide formyltransferase / IMP cyclohydrolase: LT85_4503.
* Folate => Tetrahydrofolate. Tetrahydrofolate + 2 NAD+ <=> Folate + 2 NADH + 2 H+ (R00937, EC 1.5.1.3). Catalysed by dihydrofolate reductase: LT85_3340.
* Folate => Tetrahydrofolate. Tetrahydrofolate + 2 NADP+ <=> Folate + 2 NADPH + 2 H+ (R00940, EC 1.5.1.3). Catalysed by dihydrofolate reductase: LT85_3340.
* Folate <=> Dihydrofolate. Dihydrofolate + NAD+ <=> Folate + NADH + H+ (R02235, EC 1.5.1.3). Catalysed by dihydrofolate reductase: LT85_3340.
* Folate <=> Dihydrofolate. Dihydrofolate + NADP+ <=> Folate + NADPH + H+ (R02236, EC 1.5.1.3). Catalysed by dihydrofolate reductase: LT85_3340.

Compounds on the reference map, across all species:
Tetrahydrofolate; 5,10-Methylenetetrahydrofolate; 10-Formyltetrahydrofolate; Dihydrofolate; 5-Methyltetrahydrofolate; 5,10-Methenyltetrahydrofolate; Folate; 5-Formiminotetrahydrofolate; Folinic acid

Modules complete in this genome:
* Tetrahydrofolate biosynthesis, GTP => THF (M00126)
* Methionine degradation (M00035)
* Cysteine biosynthesis, homocysteine + serine => cysteine (M00338)
* Betaine biosynthesis, choline => betaine (M00555)
* Glycine cleavage system (M00621)

Related pathways:
* Folate biosynthesis
